Pathway: Histidine metabolism - Methylibium sp. Pch-M
KEGG pathway metp00340
Organism: Methylibium sp. Pch-M (Prokaryotes > Bacteria > Betaproteobacteria > Methylibium)
Derived from the reference map by orthology, which does not show that the pathway is active here.
Only part of this genome's gene assignments is listed here.
Class: Metabolism > Amino acid metabolism

Histidine biosynthesis, PRPP => histidine (module M00026, complete in this genome):
(1) 5-Phospho-alpha-D-ribose 1-diphosphate <=> 1-(5-Phospho-D-ribosyl)-ATP. 1-(5-Phospho-D-ribosyl)-ATP + Diphosphate <=> ATP + 5-Phospho-alpha-D-ribose 1-diphosphate (R01071, EC 2.4.2.17). Catalysed by ATP phosphoribosyltransferase: C1M51_13200.
(2) 1-(5-Phospho-D-ribosyl)-ATP => Phosphoribosyl-AMP. 1-(5-Phospho-D-ribosyl)-ATP + H2O <=> Phosphoribosyl-AMP + Diphosphate (R04035, EC 3.6.1.31). Catalysed by phosphoribosyl-ATP pyrophosphohydrolase: C1M51_13240.
(3) Phosphoribosyl-AMP => 5-(5-Phospho-D-ribosylaminoformimino)-1-(5-phosphoribosyl)-imidazole-4-carboxamide. Phosphoribosyl-AMP + H2O <=> 5-(5-Phospho-D-ribosylaminoformimino)-1-(5-phosphoribosyl)-imidazole-4-carboxamide (R04037, EC 3.5.4.19). Catalysed by phosphoribosyl-AMP cyclohydrolase: C1M51_13235.
(4) 5-(5-Phospho-D-ribosylaminoformimino)-1-(5-phosphoribosyl)-imidazole-4-carboxamide <=> N-(5'-Phospho-D-1'-ribulosylformimino)-5-amino-1-(5''-phospho-D-ribosyl)-4-imidazolecarboxamide (R04640, EC 5.3.1.16). Catalysed by phosphoribosylformimino-5-aminoimidazole carboxamide ribotide isomerase: hisA (C1M51_13225), C1M51_15030.
(5) N-(5'-Phospho-D-1'-ribulosylformimino)-5-amino-1-(5''-phospho-D-ribosyl)-4-imidazolecarboxamide => D-erythro-1-(Imidazol-4-yl)glycerol 3-phosphate. N-(5'-Phospho-D-1'-ribulosylformimino)-5-amino-1-(5''-phospho-D-ribosyl)-4-imidazolecarboxamide + L-Glutamine <=> D-erythro-1-(Imidazol-4-yl)glycerol 3-phosphate + 1-(5'-Phosphoribosyl)-5-amino-4-imidazolecarboxamide + L-Glutamate (R04558, EC 4.3.2.10). Catalysed by imidazole glycerol-phosphate synthase subunit HisF: C1M51_13230; imidazole glycerol-phosphate synthase subunit HisH: C1M51_13220.
(6) D-erythro-1-(Imidazol-4-yl)glycerol 3-phosphate => 3-(Imidazol-4-yl)-2-oxopropyl phosphate. D-erythro-1-(Imidazol-4-yl)glycerol 3-phosphate <=> 3-(Imidazol-4-yl)-2-oxopropyl phosphate + H2O (R03457, EC 4.2.1.19). Catalysed by imidazoleglycerol-phosphate dehydratase: C1M51_13215.
(7) 3-(Imidazol-4-yl)-2-oxopropyl phosphate <=> L-Histidinol phosphate. L-Histidinol phosphate + 2-Oxoglutarate <=> 3-(Imidazol-4-yl)-2-oxopropyl phosphate + L-Glutamate (R03243, EC 2.6.1.9). Catalysed by histidinol-phosphate aminotransferase: C1M51_13210.
(8) L-Histidinol phosphate => L-Histidinol. Reaction R03013.
(9) L-Histidinol => L-Histidinal. L-Histidinol + NAD+ <=> L-Histidinal + NADH + H+ (R03012, EC 1.1.1.23). Catalysed by histidinol dehydrogenase: hisD (C1M51_13205).
(10) L-Histidinal => L-Histidine. L-Histidinal + H2O + NAD+ <=> L-Histidine + NADH + H+ (R01163, EC 1.1.1.23). Catalysed by histidinol dehydrogenase: hisD.

Further reactions:
* L-Glutamate + L-Cysteine => gamma-L-Glutamyl-L-cysteine. ATP + L-Glutamate + L-Cysteine <=> ADP + Orthophosphate + gamma-L-Glutamyl-L-cysteine (R00894, EC 6.3.2.2). Catalysed by glutamate---cysteine ligase: gshA (C1M51_10050).
* L-Histidine => Hercynine. L-Histidine + 3 S-Adenosyl-L-methionine + H+ <=> Hercynine + 3 S-Adenosyl-L-homocysteine (R01169, EC 2.1.1.44). Catalysed by L-histidine Nalpha-methyltransferase: egtD (C1M51_01330).
* Imidazole-4-acetaldehyde => Imidazole-4-acetate. Imidazole-4-acetaldehyde + NAD+ + H2O <=> Imidazole-4-acetate + NADH + H+ (R04065, EC 1.2.1.3). Catalysed by aldehyde dehydrogenase (NAD+): C1M51_15225.

Modules complete in this genome:
* Histidine biosynthesis, PRPP => histidine (M00026)
